UMP biosynthesis via de novo pathway in Quercus lobata

Class: Pyrimidine metabolism. Proteins placed by automatic annotation (unreviewed entries).

Sub-pathway: (S)-dihydroorotate from bicarbonate
Step 1 of 3: carbamoyl-phosphate synthase (ammonia) (EC 6.3.4.16). Genes: LOC115989082 (A0A7N2KQ08)
  hydrogencarbonate + NH4(+) + 2 ATP = carbamoyl phosphate + 2 ADP + phosphate + 2 H(+) [RHEA:18029]
Step 2 of 3: aspartate carbamoyltransferase (EC 2.1.3.2). Genes: LOC115958237 (A0A7N2M9F8), LOC115993846 (A0A7N2R631)
  carbamoyl phosphate + L-aspartate = N-carbamoyl-L-aspartate + phosphate + H(+) [RHEA:20013]
Step 3 of 3: dihydroorotase (EC 3.5.2.3). Genes: LOC115954540 (A0A7N2MCB7)
  (S)-dihydroorotate + H2O = N-carbamoyl-L-aspartate + H(+) [RHEA:24296]

Sub-pathway: orotate from (S)-dihydroorotate (quinone route)
Step 1 of 1: dihydroorotate dehydrogenase (quinone) (EC 1.3.5.2). Genes: LOC115981919 (A0A7N2L7C0), QL06p048547 (A0A7N2LZH6)
  (S)-dihydroorotate + a quinone = orotate + a quinol [RHEA:30187]

Sub-pathway: UMP from orotate
Step 2 of 2: orotidine-5'-phosphate decarboxylase (EC 4.1.1.23); orotate phosphoribosyltransferase (EC 2.4.2.10). Genes: LOC115987785 (A0A7N2R2J1)
  orotidine 5'-phosphate + H(+) = UMP + CO2 [RHEA:11596]
  orotidine 5'-phosphate + diphosphate = orotate + 5-phospho-alpha-D-ribose 1-diphosphate [RHEA:10380]

Not placed at a step:
Other members. Genes: QL04p014886 (A0A7N2LCL6), QL04p014894 (A0A7N2LEC6), QL08p039454 (A0A7N2MD46)
